Organism: Leptotrichia trevisanii. Proteins placed by automatic annotation (unreviewed entries).

Sub-pathway: protein N(6)-(lipoyl)lysine from lipoate
Step 1 of 2: lipoate--protein ligase (EC 6.3.1.20). Genes: lplA (JMUB3870_0708, A0A510JYX5)
  L-lysyl-[lipoyl-carrier protein] + (R)-lipoate + ATP = N(6)-[(R)-lipoyl]-L-lysyl-[lipoyl-carrier protein] + AMP + diphosphate + H(+) [RHEA:49288]

Pathway: protein lipoylation via exogenous pathway (protein modification) in Leptotrichia trevisanii.
